RNA processing > RNA surveillance > exosome complex
Acer truncatum, MapMan bin assignment (PLAZA 5.0)

Identifier: 16.4.1
Parent bin: RNA processing > RNA surveillance
Child terms with annotated genes: RNA processing > RNA surveillance > exosome complex > EXO9 core complex (10); RNA processing > RNA surveillance > exosome complex > associated co-factor activities (16)

RNA processing > RNA surveillance > exosome complex > EXO9 core complex (10):
Atru.chr2.1118 Atru.chr5.615 Atru.chr7.2095 Atru.chr5.1333 Atru.chr3.2657 Atru.chr1.1097 Atru.chr3.2652 Atru.chr3.3604 Atru.chr9.2461 Atru.chr7.2109

RNA processing > RNA surveillance > exosome complex > associated co-factor activities (16):
- Atru.chr10.855
- Atru.chr12.1185
- Atru.chr12.2297
- Atru.chr13.1586
- Atru.chr13.20
- Atru.chr13.2533
- Atru.chr2.1480
- Atru.chr2.2651
- Atru.chr2.2673
- Atru.chr3.27
- Atru.chr3.4061
- Atru.chr6.2370
- Atru.chr6.2861
- Atru.chr6.3188
- Atru.chr7.2629
- Atru.chr8.797
